Folate biosynthesis in Aneurinibacillus soli CB4

Genome GCF_002355375.1 (Bacilli); 7 of 9 orthologous groups present.

- FolE, GTP cyclohydrolase I (COG0302; EC 3.5.4.16): CB4_RS17005 (WP_096466944.1, 196 aa)
  GTP + H2O = 7,8-dihydroneopterin 3'-triphosphate + formate + H(+)
- NIF3, GTP cyclohydrolase II (COG0327; EC 3.5.4.16): CB4_RS07185 (WP_096464487.1, 371 aa)
  GTP + H2O = 7,8-dihydroneopterin 3'-triphosphate + formate + H(+)
- FolB, Dihydroneopterin aldolase (COG1539; EC 4.1.2.25): CB4_RS01345 (WP_096463237.1, 120 aa)
  7,8-dihydroneopterin = 6-hydroxymethyl-7,8-dihydropterin + glycolaldehyde
- FolK, 7,8-dihydro-6-hydroxymethylpterin-pyrophosphokinase (COG0801; EC 2.7.6.3): CB4_RS01340 (WP_096463236.1, 172 aa)
  6-hydroxymethyl-7,8-dihydropterin + ATP = (7,8-dihydropterin-6-yl)methyl diphosphate + AMP + H(+)
- FolP, Dihydropteroate synthase (COG0294; EC 2.5.1.15): CB4_RS01350 (WP_096463238.1, 282 aa)
  (7,8-dihydropterin-6-yl)methyl diphosphate + 4-aminobenzoate = 7,8-dihydropteroate + diphosphate
- FolC, Folylpolyglutamate synthase/Dihydrofolate synthase (COG0285; EC 6.3.2.12;EC 6.3.2.17): CB4_RS05715 (WP_096463968.1, 442 aa)
  7,8-dihydropteroate + L-glutamate + ATP = 7,8-dihydrofolate + ADP + phosphate + H(+); (6S)-5,6,7,8-tetrahydrofolyl-(gamma-L-Glu)(n) + L-glutamate + ATP = (6S)-5,6,7,8-tetrahydrofolyl-(gamma-L-Glu)(n+1) + ADP + phosphate + H(+)
- FolA, Dihydrofolate reductase (COG0262; EC 1.5.1.3): CB4_RS07360 (WP_096464536.1, 163 aa), CB4_RS09475 (WP_096465328.1, 189 aa), CB4_RS12870 (WP_096466188.1, 166 aa)
  (6S)-5,6,7,8-tetrahydrofolate + NADP(+) = 7,8-dihydrofolate + NADPH + H(+)
Not found in this genome: FolE2 (COG1469), PhoA (COG1785)
